# RNA processing > RNA modification > mRNA polyadenylation > poly(A) RNA polymerase activity > regulatory protein of poly(A) RNA polymerase activity

Organism: Spirodela polyrhiza
Source: MapMan bin assignment (MapMan store resource 545)

Genes assigned to this bin (2):
- spipo11g0013600
- spipo2g0045600

Identifier: 16.2.2.1.2
Parent bin: RNA processing > RNA modification > mRNA polyadenylation > poly(A) RNA polymerase activity
